# Protein export - Apis cerana (Asiatic honeybee)
KEGG pathway acer03060
Organism: Apis cerana (Asiatic honeybee) (Eukaryotes > Animals > Insects > Hymenoptera)
Genes are placed on KEGG's reference pathway by orthology. The organism may not use every step.
Class: Genetic Information Processing > Folding, sorting and degradation

The protein export is the active transport of proteins from the cytoplasm to the exterior of the cell, or to the periplasmic compartment in Gram-negative bacteria. The sec dependent pathway is the general protein export system that transports newly synthesized proteins into or across the cell membrane. The translocation channel is formed from a conserved trimeric membrane protein complex, called the Sec61/SecY complex. The twin-arginine translocation (Tat) pathway is another protein transport system that transports folded proteins in bacteria, archaea, and chloroplasts. Many Tat systems comprise three functionally different membrane proteins, TatA, TatB, and TatC, but TatA and TatE seem to have overlapping functions, with TatA having by far the more important role.

Genes:
OXA1L (107995078): mitochondrial inner membrane protein OXA1L [K03217]
Srp54k (107997425): signal recognition particle 54 kDa protein [K03106; EC 3.6.5.4]
Sec61alpha (107996464): protein transport protein Sec61 subunit alpha [K10956]
Sec61beta (107998143): protein transport protein Sec61 subunit beta [K09481]
108000588: protein transport protein Sec61 subunit gamma [K07342]
Trp1 (108001113): translocation protein SEC62 isoform X1 [K12275]
Hsc70-3 (107997049): endoplasmic reticulum chaperone BiP [K09490; EC 5.6.1.10]
Srp9 (107995387): signal recognition particle 9 kDa protein [K03109]
Srp14 (107992895): signal recognition particle 14 kDa protein [K03104]
Srp72 (108000738): signal recognition particle subunit SRP72 [K03108]
Srp68 (107998763): signal recognition particle subunit SRP68 [K03107]
Srp19 (108002474): signal recognition particle 19 kDa protein [K03105]
SrpRalpha (108000554): signal recognition particle receptor subunit alpha homolog [K13431]
SrpRbeta (108004052): signal recognition particle receptor subunit beta [K12272]
107992605: ATPase ASNA1 homolog [K01551; EC 7.3.2.7, 7.3.-.-]
108000112: Golgi to ER traffic protein 4 homolog [K23387]
108001711: ubiquitin-like protein 4A [K23388]
107993811: large proline-rich protein BAG6 isoform X1 [K23390]
108003489: small glutamine-rich tetratricopeptide repeat-containing protein alpha [K16365]
108002215: tail-anchored protein insertion receptor WRB [K22384]
108001235: transmembrane protein 208 [K27164]
Spase12 (108001598): signal peptidase complex subunit 1 [K12946; EC 3.4.-.-]
Spase25 (107999530): probable signal peptidase complex subunit 2 [K12947; EC 3.4.-.-]
Spase22-23 (107994750): signal peptidase complex subunit 3 [K12948; EC 3.4.-.-]
twr (108000929): signal peptidase complex catalytic subunit SEC11A [K13280; EC 3.4.21.89]
107992935: mitochondrial inner membrane protease subunit 2 [K09648; EC 3.4.21.-]
